Clusters of the STRING functional association network
Organism: Bacteroides thetaiotaomicron VPI-5482
Each line gives the genes, then the name.

BT_0204, BT_0521, BT_0522, BT_0523, BT_0524, BT_0525, BT_0720, BT_0780, BT_0781, BT_0782, BT_1163, BT_1164, BT_1165, BT_1166, BT_1167, BT_1171, BT_1172, BT_1173, BT_1174, BT_1176, BT_1177, BT_1178, BT_1179, BT_1180, BT_1181, BT_1182, BT_1184, BT_1661, BT_1888, BT_1889, BT_2385, BT_2756, BT_2758 -> Mostly uncharacterized, incl. Glycosyl transferase family 2, and LruC domain
BT_0204, BT_0521, BT_0522, BT_0523, BT_0524, BT_0525, BT_0720, BT_1163, BT_1164, BT_1165, BT_1166, BT_1167, BT_1176, BT_1177, BT_1178, BT_1179, BT_1180, BT_1181, BT_1182, BT_1184, BT_1661, BT_1888, BT_1889, BT_2385, BT_2756, BT_2758 -> Mostly uncharacterized, incl. LruC domain, and Glycosyl transferase family 2
BT_0521, BT_0522, BT_0523, BT_0524, BT_0525, BT_1163, BT_1164, BT_1165, BT_1166, BT_1167, BT_1176, BT_1177, BT_1178, BT_1179, BT_1180, BT_1181, BT_1182, BT_1184 -> Mixed, incl. Glycosyl transferase family 2, and Glycosyltransferase GT-D fold
BT_0521, BT_0522, BT_0523, BT_0524, BT_0525, BT_1163, BT_1164, BT_1165, BT_1166, BT_1167 -> Mixed, incl. LruC domain, and O-Antigen ligase
BT_0521, BT_0522, BT_0523, BT_0524, BT_0525 -> Mixed, incl. LruC domain, and Bacterial sugar transferase
BT_1163, BT_1164, BT_1165, BT_1166, BT_1167 -> O-Antigen ligase, and Glycosyl transferase family 2
ileS, proS, BT_1325, argS, metG, leuS -> Aminoacyl-tRNA synthetase, class Ia, anticodon-binding, and Glutamyl/glutaminyl-tRNA synthetase
BT_1176, BT_1178, BT_1179, BT_1180, BT_1181 -> Mixed, incl. Glycosyltransferase GT-D fold, and Glycosyl transferases group 1
BT_0204, BT_0720, BT_1888, BT_2385, BT_2756, BT_2758 -> Mixed, incl. Dicarboxylic acid transport, and Protein-tyrosine phosphatase-like
BT_2681, BT_2682, BT_2683, BT_2684, acpP -> Modified amino acid binding, and SGNH hydrolase superfamily
BT_3004, BT_3005, BT_3006, BT_3007, BT_3008 -> DNA ligase (ATP) activity, and Dipeptidase
BT_1091, BT_1092, BT_1093, BT_1094, BT_1139, BT_1140, BT_1141, BT_1592, BT_2098, BT_2099, BT_2100, BT_2101, BT_2102, BT_2206, BT_2511, BT_2512, BT_2513, BT_3248, BT_3249, BT_3250, BT_3251, BT_3252, BT_3254, BT_3255 -> Mostly uncharacterized, incl. FecCD transport family, and P-type ATPase, subfamily IB
BT_1592, BT_2098, BT_2099, BT_2100, BT_2101, BT_2102, BT_2206, BT_2511, BT_2512, BT_2513, BT_3248, BT_3249, BT_3250, BT_3251, BT_3252, BT_3254, BT_3255 -> Mostly uncharacterized, incl. FecCD transport family, and Fido domain
BT_2098, BT_2099, BT_2100, BT_2101, BT_2102 -> Mixed, incl. FecCD transport family, and ABC transporter periplasmic binding domain
BT_3250, BT_3251, BT_3252, BT_3254, BT_3255 -> Mixed, incl. Putative RNA methylase family UPF0020, and SNARE associated Golgi protein
BT_1091, BT_1092, BT_1093, BT_1094, BT_1139 -> Heavy-metal-associated domain, and TonB-dependent receptor-like
hcp, BT_0688, BT_0689, BT_0690, BT_0691, BT_0692, BT_0969, BT_1413, BT_3553, BT_3554, BT_3555, BT_3556, BT_3558, BT_3559, BT_3560, BT_3561, BT_3562, BT_3563, BT_3564 -> Mixed, incl. Non-specific endonuclease, and Crp-like helix-turn-helix domain
hcp, BT_0688, BT_0689, BT_0690, BT_0691, BT_0692, BT_1413, BT_3558, BT_3559, BT_3560, BT_3561, BT_3562, BT_3563, BT_3564 -> Mixed, incl. Non-specific endonuclease, and Crp-like helix-turn-helix domain
BT_0688, BT_0689, BT_0690, BT_0691, BT_0692 -> Mixed, incl. Crp-like helix-turn-helix domain, and Bacterial regulatory protein, Fis family
BT_3558, BT_3559, BT_3560, BT_3561, BT_3562 -> Mixed, incl. Non-specific endonuclease, and Signaling receptor activity
BT_0969, BT_3553, BT_3554, BT_3555, BT_3556 -> Mixed, incl. Triphosphatase activity, and Phosphate-selective porin O/P
BT_0772, BT_0773, BT_0774, BT_0775, BT_0776, BT_0777, BT_0959, BT_0960, BT_0961, BT_0962, BT_0963, BT_1315, BT_1414, BT_1415, BT_1416, nrfA, BT_1418, BT_1419, BT_1420, BT_1421, BT_1422, BT_1423, BT_1604, BT_1605, BT_1606, BT_1972, BT_1974, BT_2134 -> Mixed, incl. Heme binding, and 4Fe-4S binding domain
BT_0772, BT_0773, BT_0774, BT_0775, BT_0776, BT_0777, BT_0959, BT_0960, BT_0961, BT_0962, BT_0963, BT_1315, BT_1972, BT_1974, BT_2134 -> Mixed, incl. 4Fe-4S binding domain, and Creatinase, N-terminal
BT_0959, BT_0960, BT_0961, BT_0962, BT_0963 -> Mixed, incl. 4Fe-4S binding domain, and Aldo/keto reductase family
BT_0773, BT_0774, BT_0775, BT_0776, BT_0777 -> Mixed, incl. 4Fe-4S binding domain, and Amylase activity
BT_1414, BT_1415, BT_1416, nrfA, BT_1418, BT_1419, BT_1420, BT_1421, BT_1422, BT_1423, BT_1604, BT_1605, BT_1606 -> Mixed, incl. Heme binding, and DsrEFH-like
BT_1414, BT_1415, BT_1416, nrfA, BT_1418 -> Multiheme cytochrome superfamily, and Cytochrome c biogenesis protein Ccs1/CcsB/ResB
thrS, aspS, hisS, BT_4312, valS -> tRNA synthetase class II core domain (G, H, P, S and T), and Leucyl-tRNA synthetase, Domain 2
BT_1419, BT_1420, BT_1421, BT_1422, BT_1423 -> Mixed, incl. DsrEFH-like, and Extracellular matrix structural constituent
BT_0659, BT_0660, BT_0706, BT_0707, BT_0708, BT_1673, BT_1674, BT_1988, BT_1989, BT_1990, BT_1991, BT_1992, BT_1993, BT_1994, BT_1995, BT_1996, BT_2577, BT_2578, BT_4468, BT_4469, BT_4472, BT_4473, BT_4736 -> Mixed, incl. N-acetylmuramoyl-L-alanine amidase, and Protein of unknown function DUF4248
BT_0706, BT_0707, BT_1988, BT_1989, BT_1990, BT_1991, BT_1992, BT_1993, BT_1994, BT_1995, BT_1996 -> Mixed, incl. N-acetylmuramoyl-L-alanine amidase, and Bacterial DNA-binding protein
BT_1992, BT_1993, BT_1994, BT_1995, BT_1996 -> Mixed, incl. Domain of unknown function DUF6443, and Transposase activity
BT_0659, BT_0660, BT_1673, BT_1674, BT_2577, BT_2578, BT_4468, BT_4469, BT_4472, BT_4473, BT_4736 -> Mostly uncharacterized, incl. ATPase domain, and Permease family
BT_1673, BT_1674, BT_2577, BT_2578, BT_4736 -> Mixed, incl. Establishment of competence for transformation, and Porin domain superfamily
BT_1581, BT_1582, tadA, BT_2235, BT_2236, BT_2237, BT_2238, BT_2239, BT_2840, aroQ, xerC-2, BT_2845, BT_2846, BT_2847, BT_2848, BT_3002 -> Mostly uncharacterized, incl. DNA integration, and Methyltransferase type 11
BT_2840, aroQ, xerC-2, BT_2845, BT_2846, BT_2847, BT_2848 -> Mixed, incl. DNA integration, and Subunit ChlI of Mg-chelatase
tadA, BT_2235, BT_2236, BT_2237, BT_2238 -> Mixed, incl. Adenosine deaminase activity, and Biotin/lipoate A/B protein ligase family
BT_0647, BT_0648, ThiH, thiC, thiG, thiE, BT_0653, BT_0763, BT_0764, BT_0765, BT_0790, BT_0870, rsgA1, BT_1366, BT_1367, BT_1369, BT_1370, kbl, BT_1372, bioB, BT_1443, BT_1444, bioC, bioD, BT_1834, BT_1835, ThiH-2, BT_1837, thiL, BT_1895, BT_1896, BT_1897, BT_1898, rsgA2, BT_2390, BT_2396, BT_2397, BT_2398, BT_2399, BT_3146, dacA, BT_3648, BT_3649, BT_3650, BT_3651, BT_3652, BT_3653, BT_3658, BT_3708 -> Mixed, incl. Thiamine metabolism, and Biotin metabolism
BT_0647, BT_0648, ThiH, thiC, thiG, thiE, BT_0653, BT_0790, BT_0870, rsgA1, BT_1366, BT_1367, BT_1369, BT_1370, kbl, BT_1372, bioB, BT_1443, BT_1444, bioC, bioD, BT_1834, BT_1835, ThiH-2, BT_1837, thiL, rsgA2, BT_2390, BT_2396, BT_2397, BT_2398, BT_2399, BT_3146, BT_3708 -> Mixed, incl. Thiamine metabolism, and Biotin metabolism
BT_0647, BT_0648, ThiH, thiC, thiG, thiE, BT_0653, BT_0790, BT_0870, rsgA1, bioB, BT_1443, BT_1444, bioC, bioD, BT_1834, BT_1835, ThiH-2, BT_1837, thiL, rsgA2, BT_2397, BT_3146, BT_3708 -> Thiamine metabolism, and Biotin metabolism
